# Glyoxylate and dicarboxylate metabolism - Allochromatium vinosum
KEGG pathway alv00630
Organism: Allochromatium vinosum (Prokaryotes > Bacteria > other Gammaproteobacteria > Allochromatium)
The steps and any description are KEGG's general ones. This genome's genes are matched to them by orthology.
Class: Metabolism > Carbohydrate metabolism

[Glyoxylate cycle (module M00012, partly present)]
(1) Acetyl-CoA + Oxaloacetate <=> Citrate. Citrate + CoA <=> Acetyl-CoA + H2O + Oxaloacetate (R00351, EC 2.3.3.1, 2.3.3.5). Catalysed by citrate synthase: Alvin_2161, Alvin_3052; 2-methylcitrate synthase: Alvin_0096.
(2) Citrate <=> cis-Aconitate. Citrate <=> cis-Aconitate + H2O (R01325, EC 4.2.1.3). Catalysed by aconitate hydratase A / 2-methylisocitrate dehydratase: Alvin_1513.
(3) cis-Aconitate <=> Isocitrate. Isocitrate <=> cis-Aconitate + H2O (R01900, EC 4.2.1.3). Catalysed by aconitate hydratase A / 2-methylisocitrate dehydratase: Alvin_1513.
(4) Isocitrate => Glyoxylate. Isocitrate <=> Succinate + Glyoxylate (R00479, EC 4.1.3.1). Catalysed by isocitrate/methylisocitrate lyase: Alvin_1848.
(5) Acetyl-CoA + Glyoxylate <=> (S)-Malate. (S)-Malate + CoA <=> Acetyl-CoA + H2O + Glyoxylate (R00472, EC 2.3.3.9). Catalysed by malate synthase: Alvin_2606.
(6) (S)-Malate <=> Oxaloacetate. Reaction R00342. No gene is listed for this step.

[Further reactions]
Acetyl-CoA => Acetoacetyl-CoA. 2 Acetyl-CoA <=> CoA + Acetoacetyl-CoA (R00238, EC 2.3.1.9). Catalysed by acetyl-CoA C-acetyltransferase: Alvin_0063.
Acetoacetyl-CoA => (R)-3-Hydroxybutanoyl-CoA. (R)-3-Hydroxybutanoyl-CoA + NADP+ <=> Acetoacetyl-CoA + NADPH + H+ (R01977, EC 1.1.1.36). Catalysed by acetoacetyl-CoA reductase: Alvin_0066.
D-Ribulose 1,5-bisphosphate => 2-Phosphoglycolate + 3-Phospho-D-glycerate. D-Ribulose 1,5-bisphosphate + Oxygen <=> 3-Phospho-D-glycerate + 2-Phosphoglycolate (R03140, EC 4.1.1.39). Catalysed by ribulose-bisphosphate carboxylase large chain: Alvin_1365, Alvin_2545, Alvin_2750; ribulose-bisphosphate carboxylase small chain: Alvin_1366, Alvin_2749, Alvin_2751.
2-Phosphoglycolate => Glycolate. 2-Phosphoglycolate + H2O <=> Glycolate + Orthophosphate (R01334, EC 3.1.3.18). Catalysed by phosphoglycolate phosphatase: Alvin_0271, Alvin_0728.
Glycolate + Oxygen <=> Glyoxylate + Hydrogen peroxide (R00475, EC 1.1.3.15). Catalysed by glycolate dehydrogenase FAD-linked subunit: Alvin_1931; glycolate dehydrogenase FAD-binding subunit: Alvin_0157; glycolate dehydrogenase iron-sulfur subunit: Alvin_0158, Alvin_0174.
Glyoxylate + L-Glutamate => 2-Oxoglutarate + Glycine. Glycine + 2-Oxoglutarate <=> Glyoxylate + L-Glutamate (R00372, EC 2.6.1.44). Catalysed by alanine-glyoxylate transaminase / serine-glyoxylate transaminase / serine-pyruvate transaminase: Alvin_0550.
Glyoxylate => Glycine. L-Alanine + Glyoxylate <=> Pyruvate + Glycine (R00369, EC 2.6.1.44). Catalysed by alanine-glyoxylate transaminase / serine-glyoxylate transaminase / serine-pyruvate transaminase: Alvin_0550.
Glycine => L-Serine. 5,10-Methylenetetrahydrofolate + Glycine + H2O <=> Tetrahydrofolate + L-Serine (R00945, EC 2.1.2.1). Catalysed by glycine hydroxymethyltransferase: Alvin_1774.
L-Serine + Glyoxylate <=> Hydroxypyruvate + Glycine (R00588, EC 2.6.1.45). Catalysed by alanine-glyoxylate transaminase / serine-glyoxylate transaminase / serine-pyruvate transaminase: Alvin_0550.
Glycine => Ammonia. Glycine + Tetrahydrofolate + NAD+ <=> 5,10-Methylenetetrahydrofolate + Ammonia + CO2 + NADH + H+ (R01221, EC 1.4.1.27). Catalysed by glycine cleavage system P protein (glycine dehydrogenase) subunit 1: Alvin_0913; glycine cleavage system P protein (glycine dehydrogenase) subunit 2: Alvin_0911; dihydrolipoyl dehydrogenase: Alvin_0803; glycine cleavage system T protein (aminomethyltransferase): Alvin_0915; glycine cleavage system H protein: Alvin_0914.
Formate <=> CO2. Formate + NAD+ <=> H+ + CO2 + NADH (R00519, EC 1.17.1.9). Catalysed by formate dehydrogenase major subunit: Alvin_2451, Alvin_2452; formate dehydrogenase iron-sulfur subunit: Alvin_2453; formate dehydrogenase subunit gamma: Alvin_2454.
Glycolate => Glyoxylate. Glycolate + Acceptor <=> Glyoxylate + Reduced acceptor (R00476, EC 1.1.99.14). Catalysed by glycolate dehydrogenase FAD-linked subunit: Alvin_1931; glycolate dehydrogenase FAD-binding subunit: Alvin_0157; glycolate dehydrogenase iron-sulfur subunit: Alvin_0158, Alvin_0174.
L-Glutamate => L-Glutamine. ATP + L-Glutamate + Ammonia <=> ADP + Orthophosphate + L-Glutamine (R00253, EC 6.3.1.2). Catalysed by glutamine synthetase: Alvin_3000.
D-Glycerate => 2-Phospho-D-glycerate. D-Glycerate + ATP <=> 2-Phospho-D-glycerate + ADP (R08572, EC 2.7.1.165). Catalysed by glycerate 2-kinase: Alvin_0475.
Acetate => Acetyl-CoA. ATP + Acetate + CoA <=> AMP + Diphosphate + Acetyl-CoA (R00235, EC 6.2.1.1). Catalysed by acetyl-CoA synthetase: Alvin_0165.

[Modules complete in this genome]
Glycine cleavage system (M00621)
